O-Antigen repeat unit biosynthesis - Cronobacter sakazakii ES15
KEGG pathway csk00542
Organism: Cronobacter sakazakii ES15 (Prokaryotes > Bacteria > Enterobacteria > Cronobacter)
Derived from the reference map by orthology, which does not show that the pathway is active here.
Class: Metabolism > Glycan biosynthesis and metabolism

Genes:
* wecA (ES15_3699): undecaprenyl-phosphate alpha-N-acetylglucosaminyl 1-phosphate transferase [K02851; EC 2.7.8.33, 2.7.8.35]
